# Protein modification > lipidation > glycophosphatidylinositol (GPI) anchor addition > GPI pre-assembly > mannosyltransferase-I complex

Organism: Dioscorea dumetorum
Source: MapMan bin assignment (PLAZA 5.0)

Protein modification > lipidation > glycophosphatidylinositol (GPI) anchor addition > GPI pre-assembly > mannosyltransferase-I complex > alpha-1,4-mannosyltransferase component PIG-M (2):
- DDU002G0280
- DDU597G0002

Protein modification > lipidation > glycophosphatidylinositol (GPI) anchor addition > GPI pre-assembly > mannosyltransferase-I complex > stabilizing component PIG-X (4):
DDU500G0228, DDU500G0375, DDU683G0008, DDU686G0008

Identifier: 18.3.4.1.3
Parent bin: Protein modification > lipidation > glycophosphatidylinositol (GPI) anchor addition > GPI pre-assembly
Child terms with annotated genes: Protein modification > lipidation > glycophosphatidylinositol (GPI) anchor addition > GPI pre-assembly > mannosyltransferase-I complex > alpha-1,4-mannosyltransferase component PIG-M (2); Protein modification > lipidation > glycophosphatidylinositol (GPI) anchor addition > GPI pre-assembly > mannosyltransferase-I complex > stabilizing component PIG-X (4)
